A KEGG organism pathway
Organism: Actinokineospora sp. UTMC 2448 (Prokaryotes > Bacteria > Actinomycetota > Actinokineospora)
Projected from a reference pathway through KEGG orthologs, so not all of it need apply to this organism.

[Reaction sequence 1]
Step 1: L-Aspartate => Iminoaspartate. L-Aspartate + Oxygen <=> Iminoaspartate + Hydrogen peroxide (R00481, EC 1.4.3.16). Catalysed by L-aspartate oxidase: nadB (Actkin_04653).
Step 2: Iminoaspartate => Quinolinate. Quinolinate + 2 H2O + Orthophosphate <=> Iminoaspartate + Glycerone phosphate (R04292, EC 2.5.1.72). Catalysed by quinolinate synthase: nadA (Actkin_04654).
Step 3: Quinolinate => Nicotinate D-ribonucleotide. Nicotinate D-ribonucleotide + Diphosphate + CO2 <=> Quinolinate + 5-Phospho-alpha-D-ribose 1-diphosphate (R03348, EC 2.4.2.19). Catalysed by nicotinate-nucleotide pyrophosphorylase (carboxylating): nadC (Actkin_04652).
Step 4: Nicotinate D-ribonucleotide <=> Deamino-NAD+. ATP + Nicotinate D-ribonucleotide <=> Diphosphate + Deamino-NAD+ (R03005, EC 2.7.7.1, 2.7.7.18). Catalysed by nicotinate-nucleotide adenylyltransferase: nadD (Actkin_01390); HTH-type transcriptional regulator, transcriptional repressor of NAD biosynthesis genes: nadR (Actkin_01988).
Step 5: Deamino-NAD+ => NAD+. ATP + Deamino-NAD+ + L-Glutamine + H2O <=> AMP + Diphosphate + NAD+ + L-Glutamate (R00257, EC 6.3.5.1). Catalysed by NAD+ synthase (glutamine-hydrolysing): nadE (Actkin_00951).

[Further reactions]
- Succinate semialdehyde => Succinate. Succinate semialdehyde + NAD+ + H2O <=> Succinate + NADH + H+ (R00713, EC 1.2.1.16). Catalysed by succinate-semialdehyde dehydrogenase / glutarate-semialdehyde dehydrogenase: gabD2 (Actkin_04604).
- Succinate semialdehyde => Succinate. Succinate semialdehyde + NADP+ + H2O <=> Succinate + NADPH + H+ (R00714, EC 1.2.1.16, 1.2.1.79). Catalysed by succinate-semialdehyde dehydrogenase / glutarate-semialdehyde dehydrogenase: gabD2.
- Nicotinate D-ribonucleotide <=> Nicotinate. Nicotinate D-ribonucleotide + Diphosphate + ADP + Orthophosphate <=> Nicotinate + 5-Phospho-alpha-D-ribose 1-diphosphate + ATP + H2O + H+ (R01724, EC 6.3.4.21). Catalysed by nicotinate phosphoribosyltransferase: pncB2 (Actkin_01147).
- Nicotinate D-ribonucleotide => Nicotinate D-ribonucleoside. Nicotinate D-ribonucleotide + H2O <=> Nicotinate D-ribonucleoside + Orthophosphate (R03346, EC 3.1.3.5). Catalysed by 5'-nucleotidase: nagD (Actkin_00489); 5'/3'-nucleotidase: surE (Actkin_03829).
- Nicotinate D-ribonucleoside <=> Nicotinate. Nicotinate D-ribonucleoside + Orthophosphate <=> Nicotinate + alpha-D-Ribose 1-phosphate + H+ (R02295, EC 2.4.2.1). Catalysed by purine-nucleoside phosphorylase: punA (Actkin_05662).
- Deamino-NAD+ => Nicotinate D-ribonucleotide. Deamino-NAD+ + H2O <=> AMP + Nicotinate D-ribonucleotide (R03004, EC 3.6.1.22). Catalysed by NAD+ diphosphatase: nudC_1 (Actkin_00918), nudC_3 (Actkin_03675).
- Nicotinamide => Nicotinate. Nicotinamide + H2O <=> Nicotinate + Ammonia (R01268, EC 3.5.1.19). Catalysed by nicotinamidase/pyrazinamidase: Actkin_01146.
- NAD+ => Nicotinamide D-ribonucleotide. NAD+ + H2O <=> AMP + Nicotinamide D-ribonucleotide (R00103, EC 3.6.1.22). Catalysed by NAD+ diphosphatase: nudC_1, nudC_3.
- Nicotinamide D-ribonucleotide <=> NAD+. ATP + Nicotinamide D-ribonucleotide <=> Diphosphate + NAD+ (R00137, EC 2.7.7.1, 2.7.7.18). Catalysed by nicotinate-nucleotide adenylyltransferase: nadD; HTH-type transcriptional regulator, transcriptional repressor of NAD biosynthesis genes: nadR.
- NAD+ => NADP+. ATP + NAD+ <=> ADP + NADP+ (R00104, EC 2.7.1.23). Catalysed by NAD+ kinase: ppnK (Actkin_02060).
- NAD+ <=> NADP+. NADPH + NAD+ + H+ <=> NADP+ + NADH + H+ (R13176, EC 7.1.1.1). Catalysed by proton-translocating NAD(P)+ transhydrogenase subunit alpha: pntA_1 (Actkin_01512), pntA_2 (Actkin_01513); proton-translocating NAD(P)+ transhydrogenase subunit beta: pntB (Actkin_01514).
- Nicotinamide D-ribonucleotide => Nicotinate D-ribonucleotide. Nicotinamide D-ribonucleotide + H2O <=> Nicotinate D-ribonucleotide + Ammonia (R02322, EC 3.5.1.42). Catalysed by nicotinamide-nucleotide amidase: cinA (Actkin_04735).
- Nicotinamide D-ribonucleotide => Nicotinamide-beta-riboside. Nicotinamide D-ribonucleotide + H2O <=> Nicotinamide-beta-riboside + Orthophosphate (R02323, EC 3.1.3.5). Catalysed by 5'-nucleotidase: nagD; 5'/3'-nucleotidase: surE.
- Nicotinamide-beta-riboside <=> Nicotinamide. Nicotinamide-beta-riboside + Orthophosphate <=> Nicotinamide + alpha-D-Ribose 1-phosphate (R02294, EC 2.4.2.1). Catalysed by purine-nucleoside phosphorylase: punA.
- Nicotinamide-beta-riboside => Nicotinamide D-ribonucleotide. ATP + Nicotinamide-beta-riboside <=> ADP + Nicotinamide D-ribonucleotide (R02324, EC 2.7.1.22). Catalysed by HTH-type transcriptional regulator, transcriptional repressor of NAD biosynthesis genes: nadR.

This pathway is Nicotinate and nicotinamide metabolism - Actinokineospora sp. UTMC 2448.
KEGG pathway actu00760
Class: Metabolism > Metabolism of cofactors and vitamins

[Modules complete in this genome]
- NAD biosynthesis, aspartate => quinolinate => NAD (M00115)
